EMBL GEMs Demequina globuliformis NBRC 106266: Murein Biosynthesis
Organism: Demequina globuliformis NBRC 106266
3 reactions and 4 genes.
The model file names no subsystems; reactions are grouped by the subsystem or pathway that their identifiers have in BiGG, VMH, KEGG or MetaCyc, so a group may be only a fragment of its pathway.

- 2 Undecaprenyl-diphospho-N-acetylmuramoyl-(N-acetylglucosamine)-L-ala-D-glu-meso-2,6-diaminopimeloyl-D-ala-D-ala [cytosol] => 2 H+ [cytosol] + 2 Undecaprenyl diphosphate [cytosol] + Two linked disacharide pentapeptide murein units (uncrosslinked, middle of chain) [periplasm]. Murein polymerizing transglycosylase, encoded by WP_062076434.1 or WP_062077080.1.
- Two linked disacharide pentapeptide murein units (uncrosslinked, middle of chain) => D-Alanine + Two disacharide linked murein units, pentapeptide crosslinked tetrapeptide (A2pm->D-ala) (middle of chain) in the periplasm. Murein crosslinking transpeptidase 1A:(A2pm->D-ala) (periplasm), encoded by WP_062077273.1.
- H2O + Two disacharide linked murein units, pentapeptide crosslinked tetrapeptide (A2pm->D-ala) (middle of chain) => D-Alanine + Two disacharide linked murein units, tetrapeptide corsslinked tetrapeptide (A2pm->D-ala) (middle of chain) in the periplasm. Murein D,D-carboxypeptidase (murein5px4p) (periplasm) (EC 3.4.16.4), encoded by WP_083966770.1.

Genes: WP_062077273.1, WP_083966770.1, WP_062076434.1, WP_062077080.1